Organism: Linum usitatissimum
Source: PlantRegMap
Method: promoter motif matches that lie in conserved elements or pass the FunTFBS conservation filter

Targets with a functional binding site (FunTFBS) (78):
Lus10010277.g, Lus10015761.g, Lus10040458.g, Lus10020137.g, Lus10013778.g, Lus10004396.g, Lus10001935.g, Lus10027766.g, Lus10026205.g, Lus10014061.g, Lus10004712.g, Lus10033735.g, Lus10007314.g, Lus10014869.g, Lus10018432.g, Lus10035597.g, Lus10039253.g, Lus10020502.g, Lus10022753.g, Lus10016583.g, Lus10031387.g, Lus10030441.g, Lus10004182.g, Lus10037723.g, Lus10015982.g,
Lus10007976.g, Lus10010053.g, Lus10028972.g, Lus10012962.g, Lus10039156.g, Lus10000708.g, Lus10016740.g, Lus10016285.g, Lus10004155.g, Lus10011255.g, Lus10041101.g, Lus10020474.g, Lus10014879.g, Lus10014573.g, Lus10029635.g, Lus10041080.g, Lus10034694.g, Lus10013291.g, Lus10034322.g, Lus10036636.g, Lus10040448.g, Lus10002025.g, Lus10036405.g, Lus10042061.g, Lus10028261.g,
Lus10011797.g, Lus10021622.g, Lus10003416.g, Lus10017682.g, Lus10037098.g, Lus10021180.g, Lus10021623.g, Lus10021174.g, Lus10003328.g, Lus10010535.g, Lus10018067.g, Lus10003623.g, Lus10037045.g, Lus10039632.g, Lus10019659.g, Lus10002024.g, Lus10005628.g, Lus10029263.g, Lus10027521.g, Lus10022319.g, Lus10034695.g, Lus10040657.g, Lus10010276.g, Lus10037493.g, Lus10002212.g,
Lus10025673.g, Lus10032113.g, Lus10029163.g

Regulon: Lus10017049.g targets
